# Mdc1
Organism: Mus musculus (translated from human by orthology)
Evidence: text mining, prediction, high-throughput screens or automatic expansion of pathway diagrams; not curated as such by hand
Identifier: E9QK89

Text-mined or predicted regulation:
1. E2f4 (Transcription factor E2F4) regulates transcription of Mdc1 [ENCODE-proximal, HTRIdb, PAZAR, DoRothEA confidence D; PMID 17531812]
2. Sp1 induces transcription of Mdc1 [ExTRI; PMID 18173747]
3. Stat1 induces transcription of Mdc1 [ExTRI, PAZAR, DoRothEA confidence D; PMID 18173747]
4. Tp53 (Cellular tumor antigen p53) induces transcription of Mdc1 [ExTRI; PMID 21551225]
5. Transcription factors without a cited paper, each regulates transcription of Mdc1: Bach1 [ReMap, DoRothEA confidence D]; Bcl3, Bclaf1, E2f1, Maff, Mafk, Smarca4, Sp2, Tcf12 [ENCODE-proximal]; Ctcf, Egr1, Ets1, Foxp1 [PAZAR, DoRothEA confidence D]; Fos [HOCOMOCO, JASPAR, PAZAR, DoRothEA confidence C]